orange1.1g002144m.g targets
Citrus sinensis, PlantRegMap

Method: promoter scan with the factor's binding motif, no further support

Genes with the motif in their promoter (452):
orange1.1g007128m.g, orange1.1g006240m.g, orange1.1g005723m.g, orange1.1g025993m.g, orange1.1g037007m.g, orange1.1g025859m.g, orange1.1g044021m.g, orange1.1g041172m.g, orange1.1g016640m.g, orange1.1g030233m.g, orange1.1g004499m.g, orange1.1g004893m.g, orange1.1g000420m.g, orange1.1g011658m.g, orange1.1g022386m.g, orange1.1g040980m.g, orange1.1g037520m.g, orange1.1g004662m.g, orange1.1g041014m.g, orange1.1g006045m.g, orange1.1g030182m.g, orange1.1g022008m.g, orange1.1g046180m.g, orange1.1g037847m.g, orange1.1g037577m.g,
orange1.1g024896m.g, orange1.1g017790m.g, orange1.1g015112m.g, orange1.1g041396m.g, orange1.1g041412m.g, orange1.1g000524m.g, orange1.1g040593m.g, orange1.1g020966m.g, orange1.1g003465m.g, orange1.1g039577m.g, orange1.1g033338m.g, orange1.1g023996m.g, orange1.1g019676m.g, orange1.1g040074m.g, orange1.1g021911m.g, orange1.1g004401m.g, orange1.1g034532m.g, orange1.1g018746m.g, orange1.1g040427m.g, orange1.1g002540m.g, orange1.1g015464m.g, orange1.1g047076m.g, orange1.1g037773m.g, orange1.1g000541m.g, orange1.1g036898m.g,
orange1.1g034711m.g, orange1.1g022802m.g, orange1.1g041382m.g, orange1.1g014325m.g, orange1.1g005270m.g, orange1.1g026548m.g, orange1.1g003487m.g, orange1.1g039426m.g, orange1.1g017624m.g, orange1.1g011394m.g, orange1.1g033289m.g, orange1.1g039188m.g, orange1.1g042583m.g, orange1.1g041904m.g, orange1.1g028483m.g, orange1.1g001465m.g, orange1.1g040784m.g, orange1.1g012904m.g, orange1.1g031191m.g, orange1.1g026531m.g, orange1.1g041202m.g, orange1.1g044769m.g, orange1.1g002176m.g, orange1.1g042790m.g, orange1.1g036467m.g,
orange1.1g014829m.g, orange1.1g041082m.g, orange1.1g025442m.g, orange1.1g022691m.g, orange1.1g010160m.g, orange1.1g045400m.g, orange1.1g028925m.g, orange1.1g014186m.g, orange1.1g033513m.g, orange1.1g036646m.g, orange1.1g043195m.g, orange1.1g006816m.g, orange1.1g037863m.g, orange1.1g004726m.g, orange1.1g023664m.g, orange1.1g033871m.g, orange1.1g009745m.g, orange1.1g045913m.g, orange1.1g005235m.g, orange1.1g013681m.g, orange1.1g036651m.g, orange1.1g041252m.g, orange1.1g044659m.g, orange1.1g023772m.g, orange1.1g011466m.g,
orange1.1g031261m.g, orange1.1g004850m.g, orange1.1g031878m.g, orange1.1g042352m.g, orange1.1g024720m.g, orange1.1g032710m.g, orange1.1g040256m.g, orange1.1g041101m.g, orange1.1g041308m.g, orange1.1g024952m.g, orange1.1g007699m.g, orange1.1g036394m.g, orange1.1g030986m.g, orange1.1g004521m.g, orange1.1g033386m.g, orange1.1g024428m.g, orange1.1g039737m.g, orange1.1g035322m.g, orange1.1g034624m.g, orange1.1g002926m.g, orange1.1g029774m.g, orange1.1g041900m.g, orange1.1g010441m.g, orange1.1g031416m.g, orange1.1g018851m.g,
orange1.1g008515m.g, orange1.1g009149m.g, orange1.1g007116m.g, orange1.1g001503m.g, orange1.1g039753m.g, orange1.1g040853m.g, orange1.1g037058m.g, orange1.1g045590m.g, orange1.1g000746m.g, orange1.1g038588m.g, orange1.1g029211m.g, orange1.1g045562m.g, orange1.1g047557m.g, orange1.1g038201m.g, orange1.1g031340m.g, orange1.1g021220m.g, orange1.1g036588m.g, orange1.1g008791m.g, orange1.1g030323m.g, orange1.1g001709m.g, orange1.1g000533m.g, orange1.1g010791m.g, orange1.1g024492m.g, orange1.1g007943m.g, orange1.1g043654m.g,
orange1.1g043197m.g, orange1.1g044668m.g, orange1.1g041451m.g, orange1.1g045120m.g, orange1.1g038013m.g, orange1.1g001681m.g, orange1.1g047875m.g, orange1.1g012960m.g, orange1.1g048256m.g, orange1.1g034313m.g, orange1.1g017063m.g, orange1.1g047846m.g, orange1.1g000037m.g, orange1.1g019394m.g, orange1.1g004370m.g, orange1.1g037849m.g, orange1.1g039280m.g, orange1.1g006489m.g, orange1.1g043238m.g, orange1.1g042874m.g, orange1.1g002139m.g, orange1.1g043915m.g, orange1.1g045147m.g, orange1.1g015792m.g, orange1.1g023402m.g,
orange1.1g039834m.g, orange1.1g043295m.g, orange1.1g013043m.g, orange1.1g045926m.g, orange1.1g040920m.g, orange1.1g025273m.g, orange1.1g047055m.g, orange1.1g032334m.g, orange1.1g041543m.g, orange1.1g023486m.g, orange1.1g034241m.g, orange1.1g003094m.g, orange1.1g000340m.g, orange1.1g005454m.g, orange1.1g034621m.g, orange1.1g038663m.g, orange1.1g044557m.g, orange1.1g047879m.g, orange1.1g028912m.g, orange1.1g003047m.g, orange1.1g030684m.g, orange1.1g013717m.g, orange1.1g040788m.g, orange1.1g045350m.g, orange1.1g017612m.g,
orange1.1g037752m.g, orange1.1g012785m.g, orange1.1g023721m.g, orange1.1g040514m.g, orange1.1g042063m.g, orange1.1g046764m.g, orange1.1g046222m.g, orange1.1g044109m.g, orange1.1g004809m.g, orange1.1g007073m.g, orange1.1g005191m.g, orange1.1g015573m.g, orange1.1g010647m.g, orange1.1g022963m.g, orange1.1g018490m.g, orange1.1g046293m.g, orange1.1g041839m.g, orange1.1g030297m.g, orange1.1g001876m.g, orange1.1g032527m.g, orange1.1g039522m.g, orange1.1g010652m.g, orange1.1g016436m.g, orange1.1g016752m.g, orange1.1g020832m.g,
orange1.1g041466m.g, orange1.1g035012m.g, orange1.1g042966m.g, orange1.1g046903m.g, orange1.1g045983m.g, orange1.1g036942m.g, orange1.1g015459m.g, orange1.1g000572m.g, orange1.1g036614m.g, orange1.1g046486m.g, orange1.1g044314m.g, orange1.1g036891m.g, orange1.1g046469m.g, orange1.1g034009m.g, orange1.1g047307m.g, orange1.1g011431m.g, orange1.1g028583m.g, orange1.1g038000m.g, orange1.1g046176m.g, orange1.1g036373m.g, orange1.1g042434m.g, orange1.1g036928m.g, orange1.1g043621m.g, orange1.1g028507m.g, orange1.1g048043m.g,
orange1.1g045543m.g, orange1.1g040311m.g, orange1.1g023965m.g, orange1.1g038006m.g, orange1.1g029463m.g, orange1.1g002112m.g, orange1.1g034771m.g, orange1.1g036549m.g, orange1.1g030666m.g, orange1.1g047525m.g, orange1.1g036558m.g, orange1.1g033046m.g, orange1.1g035563m.g, orange1.1g022782m.g, orange1.1g043610m.g, orange1.1g043520m.g, orange1.1g034679m.g, orange1.1g035707m.g, orange1.1g025327m.g, orange1.1g019636m.g, orange1.1g015777m.g, orange1.1g037395m.g, orange1.1g038219m.g, orange1.1g032678m.g, orange1.1g008418m.g,
orange1.1g018784m.g, orange1.1g011858m.g, orange1.1g043549m.g, orange1.1g044027m.g, orange1.1g038393m.g, orange1.1g027364m.g, orange1.1g008933m.g, orange1.1g043358m.g, orange1.1g039619m.g, orange1.1g026268m.g, orange1.1g040616m.g, orange1.1g013197m.g, orange1.1g015224m.g, orange1.1g027492m.g, orange1.1g043385m.g, orange1.1g011319m.g, orange1.1g045610m.g, orange1.1g009334m.g, orange1.1g020925m.g, orange1.1g029037m.g, orange1.1g033240m.g, orange1.1g010095m.g, orange1.1g034248m.g, orange1.1g014769m.g, orange1.1g028534m.g,
orange1.1g037334m.g, orange1.1g009456m.g, orange1.1g042635m.g, orange1.1g047062m.g, orange1.1g010639m.g, orange1.1g047254m.g, orange1.1g024416m.g, orange1.1g048609m.g, orange1.1g034813m.g, orange1.1g007269m.g, orange1.1g001211m.g, orange1.1g037355m.g, orange1.1g033747m.g, orange1.1g013240m.g, orange1.1g045163m.g, orange1.1g037148m.g, orange1.1g001683m.g, orange1.1g035925m.g, orange1.1g011833m.g, orange1.1g045071m.g, orange1.1g006031m.g, orange1.1g045047m.g, orange1.1g038334m.g, orange1.1g010051m.g, orange1.1g034206m.g,
orange1.1g047025m.g, orange1.1g046131m.g, orange1.1g040673m.g, orange1.1g042730m.g, orange1.1g011672m.g, orange1.1g038143m.g, orange1.1g039831m.g, orange1.1g035978m.g, orange1.1g034342m.g, orange1.1g012558m.g, orange1.1g046394m.g, orange1.1g047337m.g, orange1.1g044251m.g, orange1.1g048142m.g, orange1.1g037718m.g, orange1.1g034028m.g, orange1.1g041113m.g, orange1.1g018691m.g, orange1.1g040638m.g, orange1.1g043618m.g, orange1.1g025802m.g, orange1.1g019415m.g, orange1.1g046916m.g, orange1.1g034548m.g, orange1.1g031445m.g,
orange1.1g042195m.g, orange1.1g024210m.g, orange1.1g038757m.g, orange1.1g036354m.g, orange1.1g043391m.g, orange1.1g047194m.g, orange1.1g006877m.g, orange1.1g047454m.g, orange1.1g027472m.g, orange1.1g039934m.g, orange1.1g017476m.g, orange1.1g017357m.g, orange1.1g010538m.g, orange1.1g007401m.g, orange1.1g011283m.g, orange1.1g035777m.g, orange1.1g041590m.g, orange1.1g046735m.g, orange1.1g005934m.g, orange1.1g042956m.g, orange1.1g029862m.g, orange1.1g046904m.g, orange1.1g032518m.g, orange1.1g036402m.g, orange1.1g028110m.g,
orange1.1g018769m.g, orange1.1g034005m.g, orange1.1g011736m.g, orange1.1g023584m.g, orange1.1g045672m.g, orange1.1g001921m.g, orange1.1g029401m.g, orange1.1g028552m.g, orange1.1g040046m.g, orange1.1g012378m.g, orange1.1g029249m.g, orange1.1g032641m.g, orange1.1g013784m.g, orange1.1g036249m.g, orange1.1g010294m.g, orange1.1g003246m.g, orange1.1g044215m.g, orange1.1g040463m.g, orange1.1g041791m.g, orange1.1g011176m.g, orange1.1g002636m.g, orange1.1g009018m.g, orange1.1g035045m.g, orange1.1g020292m.g, orange1.1g047072m.g,
orange1.1g042076m.g, orange1.1g040680m.g, orange1.1g014125m.g, orange1.1g036678m.g, orange1.1g016336m.g, orange1.1g015849m.g, orange1.1g009775m.g, orange1.1g018297m.g, orange1.1g038982m.g, orange1.1g046481m.g, orange1.1g040092m.g, orange1.1g025478m.g, orange1.1g017686m.g, orange1.1g041332m.g, orange1.1g030372m.g, orange1.1g030819m.g, orange1.1g016414m.g, orange1.1g002997m.g, orange1.1g046775m.g, orange1.1g037010m.g, orange1.1g040986m.g, orange1.1g023824m.g, orange1.1g041922m.g, orange1.1g048164m.g, orange1.1g011050m.g,
orange1.1g014115m.g, orange1.1g033093m.g, orange1.1g037961m.g, orange1.1g018248m.g, orange1.1g011131m.g, orange1.1g026331m.g, orange1.1g034598m.g, orange1.1g013155m.g, orange1.1g033264m.g, orange1.1g011230m.g, orange1.1g042851m.g, orange1.1g025401m.g, orange1.1g041895m.g, orange1.1g023169m.g, orange1.1g044040m.g, orange1.1g017410m.g, orange1.1g019020m.g, orange1.1g043292m.g, orange1.1g011470m.g, orange1.1g001568m.g, orange1.1g042695m.g, orange1.1g023978m.g, orange1.1g002208m.g, orange1.1g010624m.g, orange1.1g043339m.g,
orange1.1g018958m.g, orange1.1g022555m.g
